One subsystem of AGORA2 Leuconostoc citreum LBAE E16, a genome-scale metabolic model of Leuconostoc citreum LBAE E16, version 2.01: 8 reactions and 7 genes.
Reactions are grouped by the subsystem they have in other AGORA2 strains.

- D-Fructose 1-phosphate <-> Dihydroxyacetone phosphate + D-Glyceraldehyde in the cytoplasm. D-Fructose 1-Phosphate D-Glyceraldehyde-3-Phosphate-Lyase (EC 4.1.2.13), no gene assigned.
- ATP + D-Mannose -> ADP + proton + D-Mannose 6-phosphate in the cytoplasm. Hexokinase (D-Mannose:ATP) (EC 2.7.1.1, 2.7.1.7), no gene assigned.
- D-Mannose 6-phosphate <-> D-Fructose 6-phosphate in the cytoplasm. Mannose-6-Phosphate Isomerase (EC 5.3.1.8), encoded by LEUCOE16_RS03785 or LEUCOE16_RS00530.
- D-Fructose 6-phosphate + hydrogenphosphate -> Acetyl phosphate + D-Erythrose 4-phosphate + Water in the cytoplasm. D-Fructose-6-phosphate D-erythrose-4-phosphate-lyase (EC 4.1.2.22), encoded by LEUCOE16_RS05895.
- D-Mannitol 1-phosphate + Nicotinamide adenine dinucleotide <-> D-Fructose 6-phosphate + proton + Nicotinamide adenine dinucleotide - reduced in the cytoplasm. mannitol-1-phosphate 5-dehydrogenase (EC 1.1.1.17), no gene assigned.
- Nicotinamide adenine dinucleotide + D-glucitol -> D-Fructose + proton + Nicotinamide adenine dinucleotide - reduced in the cytoplasm. D-Sorbitol Dehydrogenase (D-Fructose Producing) (EC 1.1.1.14, 1.1.1.15), encoded by LEUCOE16_RS02610.
- ATP + D-Fructose -> ADP + D-Fructose 6-phosphate + proton in the cytoplasm. Hexokinase (D-Fructose:ATP) (EC 2.7.1.1, 2.7.1.4), encoded by LEUCOE16_RS04065 or LEUCOE16_RS02590.
- D-glucose <-> D-Fructose in the cytoplasm. xylose isomerase (EC 5.3.1.5), encoded by LEUCOE16_RS05415.

Subsystem: Fructose and mannose metabolism